Pathway: Ribosome - Salinicola sp. JS01
KEGG pathway sajs03010
Organism: Salinicola sp. JS01 (Prokaryotes > Bacteria > other Gammaproteobacteria > Salinicola)
Projected from a reference pathway through KEGG orthologs, so not all of it need apply to this organism.
Class: Genetic Information Processing > Translation

Genes
  QO259_06695: 16S ribosomal RNA [K01977]
  rplA (QO259_00075): large subunit ribosomal protein L1 [K02863]
  rplJ (QO259_00080): large subunit ribosomal protein L10 [K02864]
  rplK (QO259_00070): large subunit ribosomal protein L11 [K02867]
  rplM (QO259_06180): 50S ribosomal protein L13 [K02871]
  rplN (QO259_00175): large subunit ribosomal protein L14 [K02874]
  rplO (QO259_00220): large subunit ribosomal protein L15 [K02876]
  rplP (QO259_00160): large subunit ribosomal protein L16 [K02878]
  rplQ (QO259_00255): large subunit ribosomal protein L17 [K02879]
  rplR (QO259_00205): large subunit ribosomal protein L18 [K02881]
  rplB (QO259_00140): large subunit ribosomal protein L2 [K02886]
  rplT (QO259_08085): large subunit ribosomal protein L20 [K02887]
  rplU (QO259_00395): large subunit ribosomal protein L21 [K02888]
  rplV (QO259_00150): large subunit ribosomal protein L22 [K02890]
  rplW (QO259_00135): large subunit ribosomal protein L23 [K02892]
  QO259_09665: 50S ribosomal protein L25/general stress protein Ctc [K02897]
  rpmA (QO259_00400): large subunit ribosomal protein L27 [K02899]
  rpmB (QO259_14655): large subunit ribosomal protein L28 [K02902]
  rpmC (QO259_00165): large subunit ribosomal protein L29 [K02904]
  rplC (QO259_00125): large subunit ribosomal protein L3 [K02906]
  rpmD (QO259_00215): large subunit ribosomal protein L30 [K02907]
  rpmF (QO259_07495): large subunit ribosomal protein L32 [K02911]
  rpmG (QO259_14650): large subunit ribosomal protein L33 [K02913]
  rpmH (QO259_18975): large subunit ribosomal protein L34 [K02914]
  rpmI (QO259_08080): large subunit ribosomal protein L35 [K02916]
  rpmJ (QO259_00230): large subunit ribosomal protein L36 [K02919]
  rplD (QO259_00130): large subunit ribosomal protein L4 [K02926]
  rplE (QO259_00185): large subunit ribosomal protein L5 [K02931]
  rplL (QO259_00085): large subunit ribosomal protein L7/L12 [K02935]
  rplI (QO259_02630): large subunit ribosomal protein L9 [K02939]
  rpsA (QO259_06410): small subunit ribosomal protein S1 [K02945]
  rpsL (QO259_00100): small subunit ribosomal protein S12 [K02950]
  rpsM (QO259_00235): small subunit ribosomal protein S13 [K02952]
  rpsN (QO259_00190): small subunit ribosomal protein S14 [K02954]
  rpsO (QO259_20125): small subunit ribosomal protein S15 [K02956]
  rpsP (QO259_02385): small subunit ribosomal protein S16 [K02959]
  rpsQ (QO259_00170): small subunit ribosomal protein S17 [K02961]
  rpsR (QO259_02620): small subunit ribosomal protein S18 [K02963]
  rpsS (QO259_00145): small subunit ribosomal protein S19 [K02965]
  rpsB (QO259_14485): small subunit ribosomal protein S2 [K02967]
  rpsT (QO259_00415): small subunit ribosomal protein S20 [K02968]
  rpsU (QO259_14880): small subunit ribosomal protein S21 [K02970]
  rpsC (QO259_00155): small subunit ribosomal protein S3 [K02982]
  rpsD (QO259_00245): small subunit ribosomal protein S4 [K02986]
  rpsE (QO259_00210): small subunit ribosomal protein S5 [K02988]
  rpsF (QO259_02615): small subunit ribosomal protein S6 [K02990]
  rpsG (QO259_00105): small subunit ribosomal protein S7 [K02992]
  rpsH (QO259_00195): small subunit ribosomal protein S8 [K02994]
  rpsI (QO259_06185): small subunit ribosomal protein S9 [K02996]
